Clusters of the STRING functional association network
Organism: Capsicum annuum
Each line gives the genes, then the name.

T459_31727, T459_27143, T459_29624, T459_22913, T459_12801 -> Urea cycle
T459_34520, T459_29084, T459_30818, T459_31137, T459_17042, T459_17391, T459_14538, T459_04373, T459_06467, T459_00222 -> Mixed, incl. Ribosomal protein L34e, and Ribosomal protein L6, N-terminal
T459_13290, T459_11754, T459_34416, T459_30989, T459_00375, T459_00848 -> Ornithine carbamoyltransferase, and N-acyl-L-amino-acid amidohydrolase
T459_28044, T459_22873, T459_17975, T459_09264, T459_09947, T459_00606, T459_01597 -> Lysine biosynthesis, and Dihydrodipicolinate reductase
T459_16584, T459_34161, T459_33269, T459_28561, T459_25225, T459_22647, T459_22646, T459_24412, T459_14676, T459_14851, T459_11909, T459_04469 -> Mixed, incl. Carbon-nitrogen hydrolase superfamily, and 4-aminobutyrate transaminase activity
T459_34161, T459_33269, T459_28561, T459_14676, T459_11909 -> Carbon-nitrogen hydrolase superfamily, and 4-aminobutyrate transaminase activity
T459_34520, T459_29084, T459_30818, T459_17042, T459_17391 -> Mixed, incl. Ribosomal protein L6, N-terminal, and Ribosomal protein L30/L30e
T459_16584, T459_22647, T459_22646, T459_14851, T459_04469 -> Ureohydrolase, and Phenylalanine ammonia-lyase activity
T459_01418, T459_30149, T459_03483, T459_04280, T459_09944, T459_08084, T459_01482, T459_26936, T459_28588, T459_25282, T459_25283, T459_21473, T459_21515, T459_16604, T459_16785, T459_13961, T459_14684, CUKM10, T459_09138, T459_09127, T459_09565, T459_04281, T459_06799, T459_02563 -> Polyamine biosynthetic process
T459_01418, T459_30149, T459_03483, T459_09944, T459_08084, T459_01482, T459_28588, T459_25282, T459_25283, T459_21473, T459_21515, T459_16785, T459_13961, T459_14684, CUKM10, T459_09127, T459_09565, T459_04281, T459_06799 -> Polyamine biosynthetic process
T459_30149, T459_03483, T459_09944, T459_08084, T459_28588, T459_25282, T459_25283, T459_21515, T459_16785, T459_14684, CUKM10, T459_09565, T459_06799 -> Polyamine biosynthetic process
T459_03483, T459_09944, CUKM10, T459_09565, T459_06799 -> Ornithine decarboxylase, and Polyamine biosynthesis domain, conserved site
T459_08084, T459_25283, T459_21515, T459_16785, T459_14684 -> Spermidine biosynthesis, and Spermidine/spermine synthases
sdh3, T459_21699, T459_27657, T459_31834, T459_31391, T459_31392, T459_06183, T459_09065, T459_00870, T459_18468, T459_35417, T459_33914, T459_29244, T459_29283, T459_29957, T459_30272, T459_27669, T459_27667, T459_25259, T459_25599, T459_26301, T459_23554, T459_23882, T459_23883, T459_23936, ICDH, T459_21148, T459_19181, T459_19219, T459_19966, T459_19996, T459_19967, T459_20390, T459_20391, T459_20597, T459_20766, T459_20858, T459_15664, T459_17246, AlaAT, T459_14904, T459_15205, T459_15176, T459_08886, T459_10854, T459_11000, T459_04368, T459_05330, T459_06321, T459_06457, T459_06583, T459_06843, T459_07106, T459_02126, T459_02651, CTS, T459_03876, T459_03878, SCS -> Tricarboxylic acid cycle, and ATP citrate synthase activity
sdh3, T459_27657, T459_31834, T459_31391, T459_31392, T459_09065, T459_00870, T459_18468, T459_35417, T459_33914, T459_29244, T459_30272, T459_27669, T459_27667, T459_26301, T459_23882, T459_23883, T459_23936, T459_21148, T459_19181, T459_19966, T459_19996, T459_20390, T459_20391, T459_20597, T459_15664, T459_14904, T459_15205, T459_15176, T459_08886, T459_10854, T459_04368, T459_05330, T459_06321, T459_06583, T459_07106, T459_02126, CTS, T459_03876, T459_03878, SCS -> Tricarboxylic acid cycle, and ATP citrate synthase activity
sdh3, T459_27657, T459_31834, T459_31392, T459_09065, T459_00870, T459_18468, T459_35417, T459_33914, T459_29244, T459_27669, T459_27667, T459_26301, T459_23882, T459_23883, T459_23936, T459_21148, T459_19966, T459_19996, T459_20390, T459_20391, T459_20597, T459_15664, T459_14904, T459_15205, T459_15176, T459_08886, T459_10854, T459_04368, T459_05330, T459_06321, T459_06583, T459_07106, T459_02126, CTS, SCS -> Tricarboxylic acid cycle, and ATP citrate synthase activity
sdh3, T459_27657, T459_31392, T459_09065, T459_00870, T459_18468, T459_35417, T459_33914, T459_27669, T459_27667, T459_26301, T459_23882, T459_23883, T459_23936, T459_21148, T459_19966, T459_20391, T459_20597, T459_15664, T459_14904, T459_15205, T459_10854, T459_05330, T459_06321, T459_06583, T459_07106, T459_02126, CTS, SCS -> Mixed, incl. Succinyl-CoA synthetase-like, and Succinate dehydrogenase activity
T459_27657, T459_31392, T459_09065, T459_35417, T459_33914, T459_27669, T459_27667, T459_26301, T459_23882, T459_23883, T459_23936, T459_21148, T459_19966, T459_20391, T459_14904, T459_15205, T459_10854, T459_05330, T459_06583, T459_02126, CTS -> Mixed, incl. Citrate synthase, and ATP-citrate synthase, citrate-binding domain
T459_27657, T459_31392, T459_09065, T459_33914, T459_27667, T459_23883, T459_23936, T459_20391, T459_15205, T459_06583, T459_02126, CTS -> Citrate synthase-like, small alpha subdomain, and ATP-citrate synthase, citrate-binding domain
T459_27657, T459_33914, T459_23936, T459_20391, T459_15205, T459_02126, CTS -> Citrate synthase-like, small alpha subdomain, and ATP-citrate synthase, citrate-binding domain
T459_27669, T459_26301, T459_23882, T459_19966, T459_10854, T459_05330 -> Mixed, incl. Aconitase A, swivel domain, and Isocitrate/isopropylmalate dehydrogenase
T459_00870, T459_18468, T459_15664, T459_06321, T459_07106, SCS -> 3Fe-4S, and Succinate metabolic process
T459_21699, T459_06183, T459_29283, T459_25259, T459_25599, ICDH, T459_19967, T459_20766, T459_17246, AlaAT, T459_11000, T459_06457, T459_06843, T459_02651 -> Mixed, incl. Isocitrate/isopropylmalate dehydrogenase, and Omega-amidase activity
T459_06183, T459_25259, ICDH, T459_19967, T459_20766, T459_06457, T459_06843 -> Isocitrate/isopropylmalate dehydrogenase, and Aconitase family, 4Fe-4S cluster binding site
T459_21699, T459_25599, T459_17246, AlaAT, T459_11000, T459_02651 -> Omega-amidase activity, and Aspartate/other aminotransferase
T459_31928, T459_26128, T459_03287, T459_23760, T459_24731, T459_30439, T459_19480, T459_04473, T459_23693, T459_10042, T459_10041, T459_08155, T459_07792, T459_10458, T459_12859, T459_14191, T459_29653, T459_23931, T459_21507, T459_21744, T459_20316, T459_20584, T459_20598, T459_14502, T459_07602, T459_11025, T459_04527, FDH1, T459_02858, T459_03544 -> Malate dehydrogenase activity, and Phosphoenolpyruvate carboxykinase activity
T459_31928, T459_26128, T459_03287, T459_23760, T459_24731, T459_30439, T459_19480, T459_04473, T459_23693, T459_10042, T459_10041, T459_08155, T459_07792, T459_10458, T459_14191, T459_23931, T459_21507, T459_21744, T459_20584, T459_20598, T459_07602, T459_11025, T459_04527, FDH1, T459_03544 -> Malate dehydrogenase activity, and Phosphoenolpyruvate carboxykinase activity
T459_31928, T459_03287, T459_23760, T459_30439, T459_19480, T459_10042, T459_10041, T459_08155, T459_07792, T459_10458, T459_21507, T459_21744, T459_20584, T459_20598, T459_07602, T459_11025, T459_04527, FDH1, T459_03544 -> Malate dehydrogenase activity, and Malate synthase
T459_03287, T459_30439, T459_10042, T459_10041, T459_08155, T459_07792, T459_10458, T459_21744, T459_07602, T459_04527, T459_03544 -> Malate dehydrogenase, active site, and Malate synthase
T459_10042, T459_08155, T459_07792, T459_10458, T459_21744, T459_03544 -> Mixed, incl. Malic enzyme, conserved site, and Malate synthase
T459_26871, T459_28372, T459_03432, T459_27492, T459_29649, T459_15471, T459_12242, T459_14214, T459_14457, T459_15253, T459_15255, LDH, T459_18710, T459_28991, T459_28990, T459_29657, T459_31433, T459_31432, T459_31441, T459_31442, T459_31440, T459_31409, T459_31435, T459_31439, T459_31436, T459_27473, T459_24462, T459_21771, T459_19947, T459_20829, T459_16819, T459_16820, T459_17914, T459_13902, T459_14027, T459_15050, T459_15192, T459_15190, T459_15256, T459_12135, T459_12301, T459_08475, T459_09863, T459_07202, T459_01522, T459_01869, T459_02041, T459_02321, T459_02653, T459_02733, T459_02734, T459_02732, T459_02151, T459_02338, T459_19252, T459_34594 -> Oxidoreductase activity, acting on the aldehyde or oxo group of donors, disulfide as acceptor, and Dihydrolipoyl dehydrogenase activity
T459_26871, T459_28372, T459_03432, T459_27492, T459_29649, T459_15471, T459_12242, T459_14214, T459_14457, T459_15255, LDH, T459_18710, T459_28991, T459_28990, T459_29657, T459_31433, T459_31432, T459_31441, T459_31442, T459_31409, T459_31435, T459_31436, T459_27473, T459_24462, T459_21771, T459_20829, T459_16819, T459_16820, T459_17914, T459_13902, T459_14027, T459_15050, T459_15192, T459_15190, T459_15256, T459_12135, T459_12301, T459_08475, T459_09863, T459_07202, T459_01522, T459_01869, T459_02041, T459_02321, T459_02733, T459_02734, T459_02732, T459_02151, T459_02338, T459_19252, T459_34594 -> Oxidoreductase activity, acting on the aldehyde or oxo group of donors, disulfide as acceptor, and Dihydrolipoyl dehydrogenase activity
T459_26871, T459_28372, T459_03432, T459_27492, T459_29649, T459_15471, T459_12242, T459_14214, T459_14457, LDH, T459_18710, T459_28991, T459_28990, T459_29657, T459_31433, T459_31432, T459_31442, T459_31409, T459_31435, T459_27473, T459_24462, T459_21771, T459_20829, T459_16819, T459_16820, T459_17914, T459_13902, T459_15050, T459_15192, T459_15190, T459_15256, T459_12135, T459_12301, T459_08475, T459_09863, T459_01522, T459_01869, T459_02733, T459_02734, T459_02732, T459_02151, T459_02338, T459_19252, T459_34594 -> Oxidoreductase activity, acting on the aldehyde or oxo group of donors, disulfide as acceptor, and 2-oxoacid dehydrogenase acyltransferase, catalytic domain
T459_26871, T459_28372, T459_03432, T459_27492, T459_29649, T459_15471, T459_12242, T459_14214, T459_14457, LDH, T459_18710, T459_28991, T459_28990, T459_31433, T459_31432, T459_31442, T459_31409, T459_24462, T459_21771, T459_20829, T459_16819, T459_16820, T459_17914, T459_13902, T459_15192, T459_15190, T459_12135, T459_12301, T459_08475, T459_09863, T459_01522, T459_02733, T459_02734, T459_02732, T459_02151, T459_02338, T459_19252, T459_34594 -> Oxidoreductase activity, acting on the aldehyde or oxo group of donors, disulfide as acceptor, and 2-oxoacid dehydrogenase acyltransferase, catalytic domain
T459_26871, T459_28372, T459_03432, T459_27492, T459_29649, T459_15471, T459_14214, T459_14457, LDH, T459_18710, T459_28991, T459_28990, T459_31433, T459_31442, T459_31409, T459_24462, T459_20829, T459_16819, T459_16820, T459_17914, T459_13902, T459_15192, T459_15190, T459_12135, T459_12301, T459_08475, T459_09863, T459_02733, T459_02734, T459_02151, T459_02338, T459_19252, T459_34594 -> acetyl-CoA biosynthetic process from pyruvate, and Dihydrolipoyl dehydrogenase complex
T459_26871, T459_28372, T459_03432, T459_27492, T459_29649, T459_15471, T459_14214, T459_14457, LDH, T459_18710, T459_31409, T459_24462, T459_20829, T459_17914, T459_13902, T459_15192, T459_15190, T459_12301, T459_08475, T459_09863, T459_02733, T459_19252, T459_34594 -> acetyl-CoA biosynthetic process from pyruvate, and Oxoglutarate dehydrogenase complex
T459_29935, T459_30167, T459_31145, T459_28295, T459_17237 -> Mixed, incl. Ribosomal protein S24e, and Ribosomal protein S15P
T459_26871, T459_28372, T459_03432, T459_27492, T459_29649, T459_14214, LDH, T459_18710, T459_31409, T459_24462, T459_13902, T459_08475, T459_09863, T459_02733, T459_19252, T459_34594 -> Signaling by Retinoic Acid, and Dihydrolipoamide dehydrogenase
T459_26871, T459_28372, T459_27492, T459_14214, T459_19252, T459_34594 -> Mixed, incl. Pyruvate dehydrogenase (acetyl-transferring) E1 component, alpha subunit, subgroup y, and Glucose inhibited division protein A
T459_29649, LDH, T459_18710, T459_31409, T459_13902, T459_08475 -> Dihydrolipoamide dehydrogenase, and 2-oxo acid dehydrogenase, lipoyl-binding site
